# Cellular respiration > glycolysis > cytosolic glycolysis > phosphoglycerate kinase

Organism: Spirodela polyrhiza
Source: MapMan bin assignment (PLAZA 5.0)

Genes assigned to this bin (1):
- Spipo13G0052100

Identifier: 2.1.1.5
Parent bin: Cellular respiration > glycolysis > cytosolic glycolysis
